One subsystem of Gut microbiome atlas model msp_0894, a genome-scale metabolic model of unclassified Prevotella (metagenomic species pangenome msp_0894): 8 reactions.
The model file names no subsystems; reactions are grouped by the subsystem or pathway that their identifiers have in BiGG, VMH, KEGG or MetaCyc, so a group may be only a fragment of its pathway.

1. L-Tryptophan:oxygen 2-oxidoreductase(decarboxylating), EC 1.13.12.3
   O2 + L-Tryptophan => H2O + CO2 + Indole-3-acetamide  (cytosol)

2. Indole-3-acetamide amidohydrolase, EC 3.5.1.4
   H2O + Indole-3-acetamide => NH3 + Indoleacetate  (cytosol)

3. 3-Indoleacetonitrile aminohydrolase, EC 3.5.5.1
   2 H2O + 3-Indoleacetonitrile <=> NH3 + Indoleacetate  (cytosol)

4. N-Formylanthranilate amidohydrolase, EC 3.5.1.9
   H2O + Formylanthranilate <=> Formate + H+ + Anthranilate  (cytosol)

5. N-Formyl-L-kynurenine amidohydrolase, EC 3.5.1.9
   H2O + N-Formylkynurenine <=> Formate + H+ + L-Kynurenine  (cytosol)

6. Aryl-formylamine amidohydrolase, EC 3.5.1.9
   H2O + 5-Hydroxy-N-formylkynurenine <=> Formate + H+ + 5-Hydroxykynurenine  (cytosol)

7. S-Adenosyl-L-homocysteine:N-acetylserotonin O-methyltransferase, EC 2.1.1.4
   S-Adenosyl-L-methionine + N-Acetylserotonin => S-Adenosyl-homocysteine + H+ + Melatonin  (cytosol)

8. S-Adenosyl-L-methionine:N-acetylserotonin O-methyltransferase, EC 2.1.1.4
   S-Adenosyl-L-methionine + 5-Hydroxyindoleacetate => S-Adenosyl-homocysteine + H+ + 5-Methoxyindoleacetate  (cytosol)

Subsystem: Tryptophan metabolism